# Terpenoid backbone biosynthesis - Streptomyces genisteinicus
KEGG pathway sgj00900
Organism: Streptomyces genisteinicus (Prokaryotes > Bacteria > Actinomycetota > Streptomyces)
Genes are placed on KEGG's reference pathway by orthology. The organism may not use every step.
Class: Metabolism > Metabolism of terpenoids and polyketides

C5 isoprenoid biosynthesis, non-mevalonate pathway (module M00096, complete in this genome)
1) D-Glyceraldehyde 3-phosphate + Pyruvate <=> 1-Deoxy-D-xylulose 5-phosphate. Pyruvate + D-Glyceraldehyde 3-phosphate <=> 1-Deoxy-D-xylulose 5-phosphate + CO2 (R05636, EC 2.2.1.7). Catalysed by 1-deoxy-D-xylulose-5-phosphate synthase: IAG43_25925, IAG43_27170.
2) 1-Deoxy-D-xylulose 5-phosphate => 2-C-Methyl-D-erythritol 4-phosphate. 2-C-Methyl-D-erythritol 4-phosphate + NADP+ <=> 1-Deoxy-D-xylulose 5-phosphate + NADPH + H+ (R05688, EC 1.1.1.267). Catalysed by 1-deoxy-D-xylulose-5-phosphate reductoisomerase: IAG43_23440.
3) 2-C-Methyl-D-erythritol 4-phosphate => 4-(Cytidine 5'-diphospho)-2-C-methyl-D-erythritol. 2-C-Methyl-D-erythritol 4-phosphate + CTP <=> 4-(Cytidine 5'-diphospho)-2-C-methyl-D-erythritol + Diphosphate (R05633, EC 2.7.7.60). Catalysed by 2-C-methyl-D-erythritol 4-phosphate cytidylyltransferase: IAG43_14170.
4) 4-(Cytidine 5'-diphospho)-2-C-methyl-D-erythritol => 2-Phospho-4-(cytidine 5'-diphospho)-2-C-methyl-D-erythritol. 4-(Cytidine 5'-diphospho)-2-C-methyl-D-erythritol + ATP <=> 2-Phospho-4-(cytidine 5'-diphospho)-2-C-methyl-D-erythritol + ADP (R05634, EC 2.7.1.148). Catalysed by 4-diphosphocytidyl-2-C-methyl-D-erythritol kinase: IAG43_12820.
5) 2-Phospho-4-(cytidine 5'-diphospho)-2-C-methyl-D-erythritol => 2-C-Methyl-D-erythritol 2,4-cyclodiphosphate. 2-Phospho-4-(cytidine 5'-diphospho)-2-C-methyl-D-erythritol <=> 2-C-Methyl-D-erythritol 2,4-cyclodiphosphate + CMP (R05637, EC 4.6.1.12). Catalysed by 2-C-methyl-D-erythritol 2,4-cyclodiphosphate synthase: IAG43_14165.
6) 2-C-Methyl-D-erythritol 2,4-cyclodiphosphate => 1-Hydroxy-2-methyl-2-butenyl 4-diphosphate. 2-C-Methyl-D-erythritol 2,4-cyclodiphosphate + 2 Reduced ferredoxin <=> 1-Hydroxy-2-methyl-2-butenyl 4-diphosphate + H2O + 2 Oxidized ferredoxin (R08689, EC 1.17.7.1). Catalysed by (E)-4-hydroxy-3-methylbut-2-enyl-diphosphate synthase: ispG (IAG43_23450). Alternatively: 1-Hydroxy-2-methyl-2-butenyl 4-diphosphate + H2O + Oxidized flavodoxin <=> 2-C-Methyl-D-erythritol 2,4-cyclodiphosphate + Reduced flavodoxin (R10859, EC 1.17.7.3). Catalysed by (E)-4-hydroxy-3-methylbut-2-enyl-diphosphate synthase: ispG.
7) 1-Hydroxy-2-methyl-2-butenyl 4-diphosphate => Isopentenyl diphosphate. 1-Hydroxy-2-methyl-2-butenyl 4-diphosphate + 2 Reduced ferredoxin + 2 H+ <=> Isopentenyl diphosphate + 2 Oxidized ferredoxin + H2O (R05884, EC 1.17.7.4). Catalysed by 4-hydroxy-3-methylbut-2-en-1-yl diphosphate reductase: IAG43_20615, ispH (IAG43_27165).
8) Isopentenyl diphosphate <=> Dimethylallyl diphosphate (R01123, EC 5.3.3.2). Catalysed by isopentenyl-diphosphate Delta-isomerase: idi (IAG43_28360).

C10-C20 isoprenoid biosynthesis, bacteria (module M00364, complete in this genome)
1) Dimethylallyl diphosphate + Isopentenyl diphosphate => Geranyl diphosphate. Dimethylallyl diphosphate + Isopentenyl diphosphate <=> Diphosphate + Geranyl diphosphate (R01658, EC 2.5.1.1). Catalysed by geranylgeranyl diphosphate synthase, type I: IAG43_21510, IAG43_27150, IAG43_28425, IAG43_31015, IAG43_32395, IAG43_00235.
2) Geranyl diphosphate + Isopentenyl diphosphate => trans,trans-Farnesyl diphosphate. Geranyl diphosphate + Isopentenyl diphosphate <=> Diphosphate + trans,trans-Farnesyl diphosphate (R02003, EC 2.5.1.10). Catalysed by geranylgeranyl diphosphate synthase, type I: IAG43_21510, IAG43_27150, IAG43_28425, IAG43_31015, IAG43_32395, IAG43_00235.
3) trans,trans-Farnesyl diphosphate + Isopentenyl diphosphate => Geranylgeranyl diphosphate. trans,trans-Farnesyl diphosphate + Isopentenyl diphosphate <=> Diphosphate + Geranylgeranyl diphosphate (R02061, EC 2.5.1.29). Catalysed by geranylgeranyl diphosphate synthase, type I: IAG43_21510, IAG43_27150, IAG43_28425, IAG43_31015, IAG43_32395, IAG43_00235.

Further reactions
Acetyl-CoA <=> Acetoacetyl-CoA. 2 Acetyl-CoA <=> CoA + Acetoacetyl-CoA (R00238, EC 2.3.1.9). Catalysed by acetyl-CoA C-acetyltransferase: IAG43_12455, IAG43_18235, IAG43_22035, IAG43_28220, IAG43_29175.
trans-Anhydromevalonate 5-phosphate => Isopentenyl phosphate. trans-Anhydromevalonate 5-phosphate <=> Isopentenyl phosphate + CO2 (R12895, EC 4.1.1.126). Catalysed by flavin prenyltransferase: IAG43_18185.
Geranyl diphosphate + Isopentenyl diphosphate => 2-cis,6-trans-Farnesyl diphosphate. Geranyl diphosphate + Isopentenyl diphosphate <=> 2-cis,6-trans-Farnesyl diphosphate + Diphosphate (R08528, EC 2.5.1.68). Catalysed by short-chain Z-isoprenyl diphosphate synthase: IAG43_20455.
1-Hydroxy-2-methyl-2-butenyl 4-diphosphate => Dimethylallyl diphosphate. Dimethylallyl diphosphate + 2 Oxidized ferredoxin + H2O <=> 1-Hydroxy-2-methyl-2-butenyl 4-diphosphate + 2 Reduced ferredoxin + 2 H+ (R08210, EC 1.17.7.4). Catalysed by 4-hydroxy-3-methylbut-2-en-1-yl diphosphate reductase: IAG43_20615, ispH.
trans,trans-Farnesyl diphosphate => di-trans,poly-cis-Undecaprenyl diphosphate. trans,trans-Farnesyl diphosphate + 8 Isopentenyl diphosphate <=> di-trans,poly-cis-Undecaprenyl diphosphate + 8 Diphosphate (R06447, EC 2.5.1.31). Catalysed by undecaprenyl diphosphate synthase: uppS (IAG43_28245), IAG43_09905.

Modules complete in this genome
C10-C20 isoprenoid biosynthesis, bacteria (M00364)
C10-C20 isoprenoid biosynthesis, archaea (M00365)
C5 isoprenoid biosynthesis, non-mevalonate pathway (M00096)
